Isopentenyl diphosphate biosynthesis via DXP pathway in Thermocrinis ruber

Class: Isoprenoid biosynthesis. Proteins placed by automatic annotation (unreviewed entries).

Sub-pathway: isopentenyl diphosphate from 1-deoxy-D-xylulose 5-phosphate
Step 1 of 6: 1-deoxy-D-xylulose-5-phosphate reductoisomerase (EC 1.1.1.267). Genes: dxr (THERU_08305, W0DEC9)
  2-C-methyl-D-erythritol 4-phosphate + NADP(+) = 1-deoxy-D-xylulose 5-phosphate + NADPH + H(+) [RHEA:13717]
Step 2 of 6: 2-C-methyl-D-erythritol 4-phosphate cytidylyltransferase (EC 2.7.7.60). Genes: ispD (THERU_02660, W0DFG3)
  2-C-methyl-D-erythritol 4-phosphate + CTP + H(+) = 4-CDP-2-C-methyl-D-erythritol + diphosphate [RHEA:13429]
Step 3 of 6: 4-(cytidine 5'-diphospho)-2-C-methyl-D-erythritol kinase (EC 2.7.1.148). Genes: ispE (THERU_03095, W0DG19)
  4-CDP-2-C-methyl-D-erythritol + ATP = 4-CDP-2-C-methyl-D-erythritol 2-phosphate + ADP + H(+) [RHEA:18437]
Step 4 of 6: 2-C-methyl-D-erythritol 2,4-cyclodiphosphate synthase (EC 4.6.1.12). Genes: ispF (THERU_02755, W0DBA0)
  4-CDP-2-C-methyl-D-erythritol 2-phosphate = 2-C-methyl-D-erythritol 2,4-cyclic diphosphate + CMP [RHEA:23864]
Step 5 of 6: (E)-4-hydroxy-3-methylbut-2-enyl-diphosphate synthase (flavodoxin) (EC 1.17.7.3). Genes: ispG (THERU_07025, W0DDP1)
  (2E)-4-hydroxy-3-methylbut-2-enyl diphosphate + oxidized [flavodoxin] + H2O + 2 H(+) = 2-C-methyl-D-erythritol 2,4-cyclic diphosphate + reduced [flavodoxin] [RHEA:43604]
Step 6 of 6: 4-hydroxy-3-methylbut-2-enyl diphosphate reductase (EC 1.17.7.4). Genes: ispH (THERU_00045, W0DDK3)
  dimethylallyl diphosphate + 2 oxidized [2Fe-2S]-[ferredoxin] + H2O = (2E)-4-hydroxy-3-methylbut-2-enyl diphosphate + 2 reduced [2Fe-2S]-[ferredoxin] + 2 H(+) [RHEA:24825]
  isopentenyl diphosphate + 2 oxidized [2Fe-2S]-[ferredoxin] + H2O = (2E)-4-hydroxy-3-methylbut-2-enyl diphosphate + 2 reduced [2Fe-2S]-[ferredoxin] + 2 H(+) [RHEA:24488]
